Thiamine diphosphate biosynthesis in Rufibacter radiotolerans

Class: Cofactor biosynthesis. Proteins placed by automatic annotation (unreviewed entries).

Sub-pathway: thiamine diphosphate from thiamine phosphate
Step 1 of 1: thiamine-phosphate kinase (EC 2.7.4.16). Genes: thiL (TH63_03560, A0A0H4VMD0)
  thiamine phosphate + ATP = thiamine diphosphate + ADP [RHEA:15913]
